Organism: Halomonas elongata DSM 2581, genome GCF_000196875.2 (Gammaproteobacteria); 4 of 4 orthologous groups of one pathway present.

- SerA, Phosphoglycerate dehydrogenase (COG0111; EC 1.1.1.95): HELO_RS00420 (WP_013330839.1, 416 aa), HELO_RS05445 (WP_013331767.1, 379 aa), HELO_RS14640 (WP_041602636.1, 307 aa)
- SerC, Phosphoserine aminotransferase (COG1932; EC 2.6.1.52): HELO_RS09485 (WP_013332476.1, 371 aa)
- SerB, Phosphoserine phosphatase (COG0560; EC 3.1.3.3): HELO_RS03705 (WP_013331450.1, 218 aa), HELO_RS03855 (WP_013331478.1, 403 aa)
- GlyA, Glycine/serine hydroxymethyltransferase (COG0112; EC 2.1.2.1): HELO_RS13465 (WP_013333205.1, 433 aa), HELO_RS14290 (WP_013333354.1, 421 aa)

Pathway or system: Serine biosynthesis.
